754.3 (emmamglass/ProbioticsAndWomensHealth): Citrate cycle (TCA cycle)
Organism: Pasteurella dagmatis
12 reactions and 17 genes.
The model file names no subsystems; reactions are grouped by the subsystem or pathway that their identifiers have in BiGG, VMH, KEGG or MetaCyc, so a group may be only a fragment of its pathway.
Gene identifiers with a prefix, such as caba:SBC2_75270, appear to be sequence matches in KEGG and can belong to other species.

1. Complex_II (rxn30643_c), EC 1.3.5.1
   Succinate + Q <=> Fumarate + QH2  (cytosol)
   Genes: pdag:4362423_01152 or pdag:4362423_01150 or caba:SBC2_75270 or pdag:4362423_01149 or lhk:LHK_02418 or pdag:4362423_01151 or hpr:PARA_05120

2. Fumarate Hydratase (rxn33856_c), EC 4.2.1.2
   L-Malate <=> H2O + Fumarate  (cytosol)
   Genes: pdag:4362423_01106 or ccv:CCV52592_0433

3. Succinate Thiokinase (rxn28991_c), EC 6.2.1.5
   ATP + CoA + Succinate <=> ADP + Phosphate + Succinyl-CoA  (cytosol)
   Genes: pdag:4362423_00898 or pdag:4362423_00897

4. 2-oxoacid dehydrogenase family protein (rxn31235_c), EC 2.3.1.61
   Dihydrolipoamide-E + Succinyl-CoA <=> S-Succinyldihydrolipoamide-E + CoA  (cytosol)
   Genes: pdag:4362423_00899

5. 2-oxoglutarate dehydrogenase E1 component, putative / oxoglutarate decarboxylase, putative / alpha-ketoglutaric dehydrogenase, putative (rxn31243_c), EC 1.2.4.2
   3-Carboxy-1-hydroxypropyl-ThPP + Enzyme N6-(lipoyl)lysine <=> TPP + S-Succinyldihydrolipoamide-E  (cytosol)
   Genes: pdag:4362423_00900

6. 2-Oxoglutarate Dehydrogenase E1 Component, Putative / Oxoglutarate Decarboxylase, Putative / Alpha-Ketoglutaric Dehydrogenase, Putative (rxn31217_c), EC 1.2.4.2
   2-Oxoglutarate + TPP + H+ => 3-Carboxy-1-hydroxypropyl-ThPP + CO2  (cytosol)
   Genes: pdag:4362423_00900

7. Malate Dehydrogenase (Nad) (rxn34245_c), EC 1.1.1.299, 1.1.1.37
   NAD + L-Malate <=> NADH + Oxaloacetate + H+  (cytosol)
   Genes: pdag:4362423_00924

8. Citrate Synthase (rxn34204_c), EC 2.3.3.1, 2.3.3.16, 2.3.3.3
   Oxaloacetate + H2O + Acetyl-CoA => CoA + H+ + Citrate  (cytosol)
   Genes: pdag:4362423_00901

9. Aconitate Hydratase (rxn33231_c), EC 4.2.1.3, 4.2.1.4
   Citrate <=> H2O + cis-Aconitate  (cytosol)
   Genes: pdag:4362423_01146

10. Aconitate Hydratase, Cytoplasmic, Putative / Citrate Hydro-Lyase/Aconitase, Putative (rxn34304_c), EC 4.2.1.3
   cis-Aconitate + H2O <=> Isocitrate  (cytosol)
   Genes: pdag:4362423_01146

11. Isocitrate:Nadp+ Oxidoreductase (rxn32171_c), EC 1.1.1.42
   NADP + Isocitrate <=> NADPH + H+ + Oxalosuccinate  (cytosol)
   Genes: pdag:4362423_01687

12. IDH (ambiguous) (rxn25051_c), EC 1.1.1.42, 4.1.1.-
   Oxalosuccinate + H+ => CO2 + 2-Oxoglutarate  (cytosol)
   Genes: pdag:4362423_01687